AGORA2 Desulfomicrobium orale DSM 12838: Valine, leucine, and isoleucine metabolism
Organism: Desulfomicrobium orale DSM 12838
21 reactions and 11 genes.

reaction | equation | compartment | EC | gene rule | PMID
(R)-2,3-Dihydroxy-3-methylpentanoate:NADP+ oxidoreductase | (R)-2,3-Dihydroxy-3-methylpentanoate + NADP+ <-> (R)-3-Hydroxy-3-methyl-2-oxopentanoate + H+ + NADPH | cytosol | 1.1.1.86 | AXF15_RS11310 | -
(S)-2-Aceto-2-hydroxybutanoate isomerase | (S)-2-Aceto-2-hydroxybutanoate <-> (R)-3-Hydroxy-3-methyl-2-oxopentanoate | cytosol | 1.1.1.86, 5.4.99.3 | AXF15_RS11310 | -
dihydroxy-acid dehydratase (2,3-dihydroxy-3-methylbutanoate) | (R)-2,3-Dihydroxy-3-methylbutanoate -> 3-methyl-2-oxobutanoate + H2O | cytosol | 4.2.1.9 | AXF15_RS04345 | -
3-methyl-2-oxobutanoate synthase | 3-Carboxy-3-hydroxy-4-methylpentanoate + CoA + H+ <-> 3-methyl-2-oxobutanoate + Acetyl-CoA + H2O | cytosol | 2.3.3.13, 4.1.3.12 | AXF15_RS11880 | -
Valine Transaminase | 2-Oxoglutarate + L-valine <-> 3-methyl-2-oxobutanoate + L-glutamate | cytosol | 2.6.1.42, 2.6.1.6 | AXF15_RS09075 | -
Isoleucine Transaminase | 2-Oxoglutarate + L-isoleucine <-> 3-methyl-2-oxopentanoate + L-glutamate | cytosol | 2.6.1.42 | AXF15_RS09075 | -
2-oxoisovalerate dehydrogenase (acylating; 3-methyl-2-oxopentanoate) | 3-methyl-2-oxopentanoate + CoA + NAD+ -> 2-methylbutanoyl-CoA(4-) + CO2 + NADH | cytosol | 1.2.1.25 | - | -
Leucine Transaminase | 2-Oxoglutarate + L-leucine <-> 4-methyl-2-oxopentanoate + L-glutamate | cytosol | 2.6.1.42, 2.6.1.6, 2.6.1.67 | AXF15_RS09075 | -
2-oxoisovalerate dehydrogenase (acylating; 4-methyl-2-oxopentaoate) | 4-methyl-2-oxopentanoate + CoA + NAD+ <-> CO2 + Isovaleryl-CoA + NADH | cytosol | 1.2.1.25 | - | -
Dihydroxy-acid dehydratase (2,3-dihydroxy-3-methylpentanoate) | (R)-2,3-Dihydroxy-3-methylpentanoate -> 3-methyl-2-oxopentanoate + H2O | cytosol | 4.2.1.9 | AXF15_RS04345 | -
3-isopropylmalate dehydrogenase (EC 1.1.1.85) | 3-Carboxy-2-hydroxy-4-methylpentanoate + NAD+ <-> 3-Carboxy-4-methyl-2-oxopentanoate + H+ + NADH | cytosol | 1.1.1.85 | AXF15_RS11865 | -
3-isopropylmalate dehydratase | 3-Carboxy-2-hydroxy-4-methylpentanoate <-> 2-Isopropylmaleate + H2O | cytosol | 4.2.1.33 | AXF15_RS11870 or AXF15_RS11875 or (AXF15_RS11870 and AXF15_RS11875) | -
2-isopropylmalate hydratase | 2-Isopropylmaleate + H2O <-> 3-Carboxy-3-hydroxy-4-methylpentanoate | cytosol | 4.2.1.33 | AXF15_RS11870 or AXF15_RS11875 or (AXF15_RS11875 and AXF15_RS11870) | -
ketol-acid reductoisomerase (2,3-dihydroxy-3-methylbutanoate) | (R)-2,3-Dihydroxy-3-methylbutanoate + NADP+ <-> (S)-2-Acetolactate + H+ + NADPH | cytosol | 1.1.1.86 | AXF15_RS11310 | -
2-Acetolactate pyruvate-lyase (carboxylating) | (S)-2-Acetolactate + Thiamine diphosphate <-> Hydroxy ethyl Thiamin diphosphate + Pyruvate | cytosol | 2.2.1.6 | AXF15_RS11320 and AXF15_RS11315 | -
(S)-2-Aceto-2-hydroxybutanoate pyruvate-lyase (carboxylating) | 2-Oxobutanoate + Hydroxy ethyl Thiamin diphosphate <-> (S)-2-Aceto-2-hydroxybutanoate + Thiamine diphosphate | cytosol | 2.2.1.6 | AXF15_RS11315 and AXF15_RS11320 | -
pyruvatethiamin diphosphate acetaldehydetransferase | H+ + Pyruvate + Thiamine diphosphate -> CO2 + Hydroxy ethyl Thiamin diphosphate | cytosol | 2.2.1.6 | AXF15_RS11315 and AXF15_RS11320 | -
(S)-2-Acetolactate isomerase | (S)-2-Acetolactate <-> 2-Oxo-3-hydroxyisovalerate | cytosol | 5.4.99.3, 1.1.1.86 | AXF15_RS11310 | -
ketol-acid reductoisomerase (2,3-dihydroxy-3-methylbutanoate) | (R)-2,3-Dihydroxy-3-methylbutanoate + NADP+ <-> 2-Oxo-3-hydroxyisovalerate + H+ + NADPH | cytosol | 1.1.1.86 | AXF15_RS11310 | -
methylmalonate-semialdehyde dehydrogenase | 2-methyl-3-oxopropanoate + CoA + NAD+ -> CO2 + NADH + Propanoyl-CoA | cytosol | 1.2.1.27 | AXF15_RS03695 or AXF15_RS02425 | -
methylmalonate-semialdehyde dehydrogenase (malonic semialdehyde) | CoA + 3-oxopropanoate + NAD+ -> Acetyl-CoA + CO2 + NADH | cytosol | 1.2.1.27 | AXF15_RS03695 or AXF15_RS02425 | -

Genes: AXF15_RS11310, AXF15_RS11880, AXF15_RS11315, AXF15_RS11320, AXF15_RS04345, AXF15_RS09075, AXF15_RS11865, AXF15_RS11870, AXF15_RS11875, AXF15_RS03695, AXF15_RS02425